Agmatine biosynthesis in Pseudescherichia vulneris NBRC 102420

Class: Amine and polyamine biosynthesis. Proteins placed by automatic annotation (unreviewed entries).

Sub-pathway: agmatine from L-arginine
Step 1 of 1: arginine decarboxylase (EC 4.1.1.19). Genes: speA (EV102420_02_03040, A0A090V093)
  L-arginine + H(+) = agmatine + CO2 [RHEA:17641]
